Tricarboxylic acid cycle in Rhodococcus equi 103S

Class: Carbohydrate metabolism. Proteins placed by automatic annotation (unreviewed entries).

Sub-pathway: succinyl-CoA from 2-oxoglutarate (dehydrogenase route)
Step 1 of 1: dihydrolipoyllysine-residue succinyltransferase (EC 2.3.1.61); oxoglutarate dehydrogenase (succinyl-transferring) (EC 1.2.4.2); 2-oxoglutarate decarboxylase (EC 4.1.1.71); 2-hydroxy-3-oxoadipate synthase (EC 2.2.1.5). Genes: sucA (REQ_14710, A0A3S5Y4T4)
  N(6)-[(R)-dihydrolipoyl]-L-lysyl-[protein] + succinyl-CoA = N(6)-[(R)-S(8)-succinyldihydrolipoyl]-L-lysyl-[protein] + CoA [RHEA:15213]
  N(6)-[(R)-lipoyl]-L-lysyl-[protein] + 2-oxoglutarate + H(+) = N(6)-[(R)-S(8)-succinyldihydrolipoyl]-L-lysyl-[protein] + CO2 [RHEA:12188]
  2-oxoglutarate + H(+) = succinate semialdehyde + CO2 [RHEA:10524]
  glyoxylate + 2-oxoglutarate + H(+) = 2-hydroxy-3-oxoadipate + CO2 [RHEA:14341]

Sub-pathway: succinate from succinyl-CoA (ligase route)
Step 1 of 1: succinate--CoA ligase (ADP-forming) (EC 6.2.1.5); succinate--CoA ligase (GDP-forming) (EC 6.2.1.4). Genes: sucD (REQ_11350, A0A3S5Y3V7), sucC (REQ_11340, A0A3S5Y3X4)
  succinate + ATP + CoA = succinyl-CoA + ADP + phosphate [RHEA:17661]
  GTP + succinate + CoA = succinyl-CoA + GDP + phosphate [RHEA:22120]

Sub-pathway: fumarate from succinate (eukaryal route)
Step 1 of 1: succinate dehydrogenase (EC 1.3.5.1). Genes: sdhA2 (REQ_34330, A0A3S5YA41)
  a quinone + succinate = fumarate + a quinol [RHEA:40523]

Sub-pathway: (S)-malate from fumarate
Step 1 of 1: fumarate hydratase (EC 4.2.1.2). Genes: fumC (REQ_13110, A0A3S5Y4H0)
  (S)-malate = fumarate + H2O [RHEA:12460]

Sub-pathway: oxaloacetate from (S)-malate (quinone route)
Step 1 of 1: malate dehydrogenase (quinone) (EC 1.1.5.4). Genes: mqo (REQ_18720, A0A3S5Y5W8)
  (S)-malate + a quinone = a quinol + oxaloacetate [RHEA:46012]

Sub-pathway: isocitrate from oxaloacetate
Step 1 of 2: citrate synthase (unknown stereospecificity) (EC 2.3.3.16); citrate (Si)-synthase (EC 2.3.3.1). Genes: prpC (REQ_09040, A0A3S5Y397), citA2 (REQ_09920, A0A3S5Y3J0)
  oxaloacetate + acetyl-CoA + H2O = citrate + CoA + H(+) [RHEA:16845]
Step 2 of 2: aconitate hydratase (EC 4.2.1.3); 2-methylisocitrate dehydratase (EC 4.2.1.99). Genes: REQ_22430 (A0A3S5Y6U3)
  citrate = D-threo-isocitrate [RHEA:10336]
  (2S,3R)-3-hydroxybutane-1,2,3-tricarboxylate = 2-methyl-cis-aconitate + H2O [RHEA:17941]

Not placed at a step:
Other members. Genes: citA1 (REQ_09880, A0A3S5Y3J1)
